NAD(+) biosynthesis in Methanobrevibacter ruminantium M1

Class: Cofactor biosynthesis. Proteins placed by automatic annotation (unreviewed entries).

Sub-pathway: NAD(+) from deamido-NAD(+) (ammonia route)
Step 1 of 1: NAD(+) synthase (EC 6.3.1.5). Genes: nadE (mru_1430, D3E419)
  deamido-NAD(+) + NH4(+) + ATP = AMP + diphosphate + NAD(+) + H(+) [RHEA:21188]

Sub-pathway: NAD(+) from nicotinamide D-ribonucleotide
Step 1 of 1: nicotinamide-nucleotide adenylyltransferase (EC 2.7.7.1). Genes: mru_1267 (D3E3K6)
  beta-nicotinamide D-ribonucleotide + ATP + H(+) = diphosphate + NAD(+) [RHEA:21360]

Sub-pathway: iminoaspartate from L-aspartate (dehydrogenase route)
Step 1 of 1: aspartate dehydrogenase (EC 1.4.1.21). Genes: nadX (mru_0675, D3E1W5)
  L-aspartate + NADP(+) + H2O = oxaloacetate + NH4(+) + NADPH + H(+) [RHEA:11784]
  L-aspartate + NAD(+) + H2O = oxaloacetate + NH4(+) + NADH + H(+) [RHEA:11788]

Sub-pathway: quinolinate from iminoaspartate
Step 1 of 1: quinolinate synthase (EC 2.5.1.72). Genes: nadA (mru_0615, D3E1Q5)
  iminosuccinate + dihydroxyacetone phosphate = quinolinate + phosphate + 2 H2O + H(+) [RHEA:25888]

Sub-pathway: nicotinate D-ribonucleotide from quinolinate
Step 1 of 1: nicotinate-nucleotide diphosphorylase (carboxylating) (EC 2.4.2.19). Genes: nadC (mru_0618, D3E1Q8)
  nicotinate beta-D-ribonucleotide + CO2 + diphosphate = quinolinate + 5-phospho-alpha-D-ribose 1-diphosphate + 2 H(+) [RHEA:12733]
